Exchange and demand reactions in Aeromicrobium phoceense
Subsystem of 2754045.3 (emmamglass/ProbioticsAndWomensHealth), a genome-scale metabolic model of Aeromicrobium phoceense. It holds 45 reactions.

Boundary reactions, extracellular, both ways: K+; Phosphate; L-Tyrosine; Folate; L-Methionine; Thiamin; Ca2+; Co2+; L-Tryptophan; PAN; Sulfate; Mg; Na+; Thyminose; Mn2+; Inosine; Pyridoxol; L-Proline; Riboflavin; Nicotinamide; Fe2+; BIOT; L-Valine; L-Leucine; Deoxyuridine; L-Phenylalanine; Cl-; H2O; H+; D-glucose-6-phosphate; L-Alanine; L-Arginine; L-Asparagine; L-Aspartate; L-Cysteine; L-Glutamine; L-Glutamate; Glycine; L-Histidine; L-Isoleucine; L-Lysine; L-Serine; L-Threonine; D-Glucose.

Boundary reactions, cytosol, leaves the system: Biomass.